Biotin biosynthesis in Muriicola soli MMS17-SY002

Genome GCF_004139715.1 (Bacteroidota); 6 of 8 orthologous groups present.

- UbiE, Ubiquinone/menaquinone biosynthesis C-methylase UbiE/MenG (COG2226): EQY75_RS02145 (WP_129602455.1, 242 aa), EQY75_RS02230 (WP_129602488.1, 255 aa), EQY75_RS05495 (WP_129603586.1, 238 aa), EQY75_RS11150 (WP_129605864.1, 321 aa)
- CypX, Cytochrome P450 (COG2124; EC 1.14.14.46): EQY75_RS01290 (WP_129602156.1, 442 aa)
- BioF, 7-keto-8-aminopelargonate synthetase (COG0156; EC 2.3.1.47): EQY75_RS06930 (WP_129604215.1, 419 aa), EQY75_RS08240 (WP_129604793.1, 351 aa), EQY75_RS11865 (WP_129606134.1, 391 aa), EQY75_RS12445 (WP_129606340.1, 397 aa)
- BioD, Dethiobiotin synthetase (COG0132; EC 6.3.3.3): EQY75_RS11855 (WP_129606130.1, 205 aa)
- BioB, Biotin synthase (COG0502; EC 2.8.1.6): EQY75_RS11835 (WP_129606126.1, 364 aa)
- BirA2, Biotin-protein ligase (COG0340; EC 6.3.4.15): EQY75_RS02490 (WP_129602582.1, 240 aa)
Not found in this genome: BioW (COG1424), BioA (COG0161)
